# Chloroalkane and chloroalkene degradation - Natrinema pallidum
KEGG pathway npl00625
Organism: Natrinema pallidum (Prokaryotes > Archaea > Methanobacteriota > Natrinema)
Derived from the reference map by orthology, which does not show that the pathway is active here.
Class: Metabolism > Xenobiotics biodegradation and metabolism

Reactions
Chloroacetaldehyde => Chloroacetic acid. Chloroacetaldehyde + NAD+ + H2O <=> Chloroacetic acid + NADH + H+ (R05286, EC 1.2.1.3). Catalysed by aldehyde dehydrogenase (NAD+): FGF80_02780, FGF80_16170, FGF80_07505, FGF80_02705, FGF80_16015, FGF80_17470.
Chloroacetic acid => Glycolate. Chloroacetic acid + H2O <=> Glycolate + Hydrochloric acid (R05287, EC 3.8.1.2). Catalysed by 2-haloacid dehalogenase: FGF80_16725.
trans-3-Chloroallyl aldehyde => trans-3-Chloroacrylic acid. trans-3-Chloroallyl aldehyde + H2O <=> trans-3-Chloroacrylic acid + 2 H+ (R05237, EC 1.2.1.3). Catalysed by aldehyde dehydrogenase (NAD+): FGF80_02780, FGF80_16170, FGF80_07505, FGF80_02705, FGF80_16015, FGF80_17470.
cis-3-Chloroallyl aldehyde => cis-3-Chloroacrylic acid. cis-3-Chloroallyl aldehyde + H2O <=> cis-3-Chloroacrylic acid + 2 H+ (R05238, EC 1.2.1.3). Catalysed by aldehyde dehydrogenase (NAD+): FGF80_02780, FGF80_16170, FGF80_07505, FGF80_02705, FGF80_16015, FGF80_17470.
